1296.67 (emmamglass/ProbioticsAndWomensHealth): genome-scale metabolic model of Mammaliicoccus sciuri
File 1296.67.sbml in the GitHub repository emmamglass/ProbioticsAndWomensHealth.

The model has 1262 reactions, 1292 metabolites and 1079 genes. Metabolites by compartment: cytosol 1245, extracellular 47.
The model file names no subsystems; reactions are grouped by the subsystem or pathway that their identifiers have in BiGG, VMH, KEGG or MetaCyc, so a group may be only a fragment of its pathway.

Subsystems (reactions, genes):
- Reactions with no subsystem: 99, 145
- Purine metabolism: 87, 97
- Pyrimidine metabolism: 72, 61
- Exchange and demand reactions: 48, 0
- Fatty acid biosynthesis: 39, 26
- Transport: 39, 0
- Glycolysis / Gluconeogenesis: 34, 67
- Arginine and proline metabolism: 32, 54
- Cysteine and methionine metabolism: 29, 36
- Porphyrin and chlorophyll metabolism: 27, 35
- Glycine, serine and threonine metabolism: 26, 33
- Pentose phosphate pathway: 24, 38
- Alanine, aspartate and glutamate metabolism: 22, 31
- Ubiquinone and other terpenoid-quinone biosynthesis: 21, 23
- Metabolism of xenobiotics by cytochrome P450: 20, 7
- Valine, leucine and isoleucine degradation: 20, 20
- Fatty acid elongation: 19, 6
- Phenylalanine, tyrosine and tryptophan biosynthesis: 19, 27
- Amino sugar and nucleotide sugar metabolism: 19, 20
- Nicotinate and nicotinamide metabolism: 18, 25
- Phenylalanine metabolism: 17, 28
- Valine, leucine and isoleucine biosynthesis: 17, 10
- Fructose and mannose metabolism: 16, 36
- Terpenoid backbone biosynthesis: 16, 17
- Folate biosynthesis: 16, 13
- Tryptophan metabolism: 15, 21
- Histidine metabolism: 15, 19
- One carbon pool by folate: 15, 14
- Pentose and glucuronate interconversions: 14, 19
- Glycerophospholipid metabolism: 14, 20
- Galactose metabolism: 14, 32
- Pantothenate and CoA biosynthesis: 13, 14
- Citrate cycle (TCA cycle): 13, 18
- Pyruvate metabolism: 13, 20
- Starch and sucrose metabolism: 13, 22
- Glyoxylate and dicarboxylate metabolism: 12, 25
- Benzoate degradation: 12, 13
- Thiamine metabolism: 11, 12
- Lysine biosynthesis: 11, 19
- Drug metabolism - other enzymes: 11, 13
- Fatty Acid Degradation: 10, 16
- Riboflavin metabolism: 10, 15
- Chlorocyclohexane and chlorobenzene degradation: 9, 8
- beta-Alanine metabolism: 9, 11
- Inositol phosphate metabolism: 9, 13
- Glycerolipid metabolism: 8, 18
- Sulfur metabolism: 7, 12
- Vitamin B6 metabolism: 7, 7
- Selenocompound metabolism: 7, 25
- Methane metabolism: 7, 9
- Peptidoglycan biosynthesis: 7, 11
- Butanoate metabolism: 6, 5
- Propanoate metabolism: 6, 7
- Limonene and pinene degradation: 6, 12
- Glucosinolate biosynthesis: 6, 1
- Naphthalene degradation: 5, 6
- Aminobenzoate degradation: 5, 9
- Ascorbate and aldarate metabolism: 5, 18
- Glutathione metabolism: 5, 5
- Drug metabolism - cytochrome P450: 4, 7
- C5-Branched dibasic acid metabolism: 4, 5
- Biotin metabolism: 4, 6
- Nitrogen metabolism: 4, 11
- D-Alanine metabolism: 4, 7
- Nitrotoluene degradation: 4, 3
- Toluene degradation: 4, 2
- Chloroalkane and chloroalkene degradation: 3, 9
- Retinol metabolism: 3, 6
- D-Glutamine and D-glutamate metabolism: 3, 5
- Streptomycin biosynthesis: 3, 15
- D-Arginine and D-ornithine metabolism: 3, 2
- Sphingolipid metabolism: 3, 4
- Caprolactam degradation: 3, 7
- Styrene degradation: 3, 5
- fatty acid beta-oxidation II (peroxisome): 3, 1
- Carotenoid biosynthesis: 3, 2
- staphyloxanthin biosynthesis: 3, 1
- Xylene degradation: 3, 2
- alpha-Linolenic acid metabolism: 3, 1
- Fluorobenzoate degradation: 3, 2
- Tyrosine metabolism: 2, 6
- Lipoic acid metabolism: 2, 2
- Lysine degradation: 2, 3
- Carbon fixation in photosynthetic organisms: 2, 5
- Phenylpropanoid biosynthesis: 2, 2
- Aminoacyl-tRNA biosynthesis: 2, 4
- Synthesis and degradation of ketone bodies: 2, 2
- molybdenum cofactor biosynthesis: 2, 4
- Taurine and hypotaurine metabolism: 2, 3
- Geraniol degradation: 2, 1
- Arachidonic acid metabolism: 2, 1
- Cyanoamino acid metabolism: 2, 1
- archaetidylserine and archaetidylethanolamine biosynthesis: 2, 0
- capsaicin biosynthesis: 2, 0
- Biosynthesis of unsaturated fatty acids: 1, 13
- glycerol degradation V: 1, 5
- ribose phosphorylation: 1, 1
- pyruvate fermentation to acetate and lactate I: 1, 6
- superpathway of cytosolic glycolysis (plants), pyruvate dehydrogenase and TCA cycle: 1, 4
- Phosphonate and phosphinate metabolism: 1, 1
- base-degraded thiamine salvage: 1, 1
- cyanate degradation: 1, 4
- Biosynthesis of ansamycins: 1, 2
- trehalose degradation I (low osmolarity): 1, 2
- Ether lipid metabolism: 1, 1
- Butirosin and neomycin biosynthesis: 1, 3
- superpathway of seleno-compound metabolism: 1, 2
- Steroid biosynthesis: 1, 1
- S-methyl-5'-thioadenosine degradation III: 1, 1
- Polyketide sugar unit biosynthesis: 1, 1
- Ethylbenzene degradation: 1, 1
- superpathway of (Kdo)2-lipid A biosynthesis: 1, 1
- Dioxin degradation: 1, 1
- Polycyclic aromatic hydrocarbon degradation: 1, 1
- unsaturated, even numbered fatty acid beta-oxidation: 1, 1
- beta-alanine biosynthesis II: 1, 2
- citrate lyase activation: 1, 1
- Steroid hormone biosynthesis: 1, 1
- enterobacterial common antigen biosynthesis: 1, 1
- L-lysine degradation VI: 1, 0
- rubber biosynthesis: 1, 0
- type IV lipoteichoic acid biosynthesis (S. pneumoniae): 1, 0
- iron reduction and absorption: 1, 0
- L-methionine biosynthesis IV (archaea): 1, 0
- L-lysine biosynthesis I: 1, 0
- L-lysine degradation XI (mammalian): 1, 0
- nitrate reduction I (denitrification): 1, 0
- poly(ribitol phosphate) wall teichoic acid biosynthesis I (B. subtilis): 1, 0
- indole-3-acetate degradation: 1, 0
- nitrite-dependent anaerobic methane oxidation: 1, 0
- assimilatory sulfate reduction II: 1, 0
- hydrogen production I: 1, 0

Biomass reaction Biomass Reaction: 0.4 Protein biosynthesis + 0.15 RNA transcription + 0.05 DNA replication + 0.05 Lipid + 0.2 Cell Wall polymer + 0.2 Cofactor Pool + 20 H2O + 20 ATP => Biomass + 20 ADP + 20 Phosphate